Pathway: Monobactam biosynthesis - Agrobacterium larrymoorei
KEGG pathway alf00261
Organism: Agrobacterium larrymoorei (Prokaryotes > Bacteria > Alphaproteobacteria > Agrobacterium)
The steps and any description are KEGG's general ones. This genome's genes are matched to them by orthology.
Class: Metabolism > Biosynthesis of other secondary metabolites

## Reactions
* L-Aspartate => 4-Phospho-L-aspartate. ATP + L-Aspartate <=> ADP + 4-Phospho-L-aspartate (R00480, EC 2.7.2.4). Catalysed by aspartate kinase: CFBP5473_17915.
* Sulfate => Adenylyl sulfate. ATP + Sulfate <=> Diphosphate + Adenylyl sulfate (R00529, EC 2.7.7.4). Catalysed by sulfate adenylyltransferase subunit 1: cysN (CFBP5473_11540); sulfate adenylyltransferase subunit 2: cysD (CFBP5473_11535).
* Pyruvate + L-Aspartate 4-semialdehyde => (2S,4S)-4-Hydroxy-2,3,4,5-tetrahydrodipicolinate. L-Aspartate 4-semialdehyde + Pyruvate <=> (2S,4S)-4-Hydroxy-2,3,4,5-tetrahydrodipicolinate + H2O (R10147, EC 4.3.3.7). Catalysed by 4-hydroxy-tetrahydrodipicolinate synthase: CFBP5473_20730, CFBP5473_11110, CFBP5473_15045, CFBP5473_10305, CFBP5473_15220, CFBP5473_14525, CFBP5473_19945.
* (2S,4S)-4-Hydroxy-2,3,4,5-tetrahydrodipicolinate => 2,3,4,5-Tetrahydrodipicolinate. 2,3,4,5-Tetrahydrodipicolinate + NAD+ + H2O <=> (2S,4S)-4-Hydroxy-2,3,4,5-tetrahydrodipicolinate + NADH + H+ (R04198, EC 1.17.1.8). Catalysed by 4-hydroxy-tetrahydrodipicolinate reductase: CFBP5473_00200.
* (2S,4S)-4-Hydroxy-2,3,4,5-tetrahydrodipicolinate => 2,3,4,5-Tetrahydrodipicolinate. 2,3,4,5-Tetrahydrodipicolinate + NADP+ + H2O <=> (2S,4S)-4-Hydroxy-2,3,4,5-tetrahydrodipicolinate + NADPH + H+ (R04199, EC 1.17.1.8). Catalysed by 4-hydroxy-tetrahydrodipicolinate reductase: CFBP5473_00200.

## Other genes on the map
* CFBP5473_19000: aspartate-semialdehyde dehydrogenase [K00133; EC 1.2.1.11]
